# Lipid metabolism > fatty acid biosynthesis > acetyl-CoA generation > plastidial pyruvate dehydrogenase complex > dihydrolipoamide dehydrogenase component E3

Organism: Asparagus officinalis
Source: MapMan bin assignment (PLAZA 5.0)

Genes assigned to this bin (1):
- evm.TU.AsparagusV1_01.1300.V1.1

Identifier: 5.1.2.2.3
Parent bin: Lipid metabolism > fatty acid biosynthesis > acetyl-CoA generation > plastidial pyruvate dehydrogenase complex
